Organism: Avicennia marina
Source: MapMan bin assignment (PLAZA 5.0)

Genes assigned to this bin (2):
- MSTRG.13264
- MSTRG.16279

MapMan bin: DNA damage response > nucleotide excision repair (NER) > global genome nucleotide excision repair (GG-NER) > UV-damaged DNA-binding protein (UV-DDB) heterodimer > ubiquitination complex adapter component DDB1
Identifier: 14.6.1.3.1
Parent bin: DNA damage response > nucleotide excision repair (NER) > global genome nucleotide excision repair (GG-NER) > UV-damaged DNA-binding protein (UV-DDB) heterodimer
